Thiamine metabolism in Schaalia meyeri
Subsystem of 52773.3 (emmamglass/Bacterial_Pathogens_GENRE_Database), a genome-scale metabolic model of Schaalia meyeri. It holds 4 reactions and 5 genes.
The model file names no subsystems; reactions are grouped by the subsystem or pathway that their identifiers have in BiGG, VMH, KEGG or MetaCyc, so a group may be only a fragment of its pathway.
Identifiers like amy:ADJ76_02550 are KEGG genes, often of other species, which seem to stand in for this genome's matching genes.

reaction | equation | compartment | EC | gene rule | PMID
1-Deoxy-D-Xylulose-5-Phosphate Synthase | Pyruvate + H+ + Glyceraldehyde3-phosphate → 1-deoxy-D-xylulose5-phosphate + CO2 | cytosol | 2.2.1.7 | amy:ADJ76_02550 | -
ATP:thiamin-phosphate phosphotransferase | Thiamine phosphate + ATP → ADP + TPP | cytosol | 2.7.4.16 | amy:ADJ76_02195 | -
Thiamin Diphosphate Phosphohydrolase | H2O + TPP ⇌ Phosphate + H+ + Thiamine phosphate | cytosol | 3.6.1.15 | psuu:Psuf_007680 or amy:ADJ76_05105 | -
Rxnqt-4191.D | H2O + Thiamine phosphate → Thiamin + Phosphate + H+ | cytosol | 3.1.3.-, 3.1.3.100, 3.1.3.2 | llm:llmg_1854 or psuu:Psuf_007680 or amy:ADJ76_05105 | -